Organism: Fervidicella metallireducens AeB. Proteins placed by automatic annotation (unreviewed entries).

Sub-pathway: 1-deoxy-D-xylulose 5-phosphate from D-glyceraldehyde 3-phosphate and pyruvate
Step 1 of 1: 1-deoxy-D-xylulose-5-phosphate synthase (EC 2.2.1.7). Genes: dxs (Q428_01525, A0A017RY51)
  D-glyceraldehyde 3-phosphate + pyruvate + H(+) = 1-deoxy-D-xylulose 5-phosphate + CO2 [RHEA:12605]

Pathway: 1-deoxy-D-xylulose 5-phosphate biosynthesis (metabolic intermediate biosynthesis) in Fervidicella metallireducens AeB.
